Lipid metabolism > glycerolipid biosynthesis > phosphatidate > plastidial phosphatidate biosynthesis
Brassica napus, MapMan bin assignment (PLAZA 5.0)

Identifier: 5.2.1.1
Parent bin: Lipid metabolism > glycerolipid biosynthesis > phosphatidate
Child terms with annotated genes: Lipid metabolism > glycerolipid biosynthesis > phosphatidate > plastidial phosphatidate biosynthesis > dihydroxyacetone phosphate reductase (SFD1) (2); Lipid metabolism > glycerolipid biosynthesis > phosphatidate > plastidial phosphatidate biosynthesis > glycerol-3-phosphate acyltransferase (ATS1) (5); Lipid metabolism > glycerolipid biosynthesis > phosphatidate > plastidial phosphatidate biosynthesis > lysophosphatidate acyltransferase (ATS2) (2)

Lipid metabolism > glycerolipid biosynthesis > phosphatidate > plastidial phosphatidate biosynthesis > dihydroxyacetone phosphate reductase (SFD1) (2):
A04p31090 C04p68480

Lipid metabolism > glycerolipid biosynthesis > phosphatidate > plastidial phosphatidate biosynthesis > glycerol-3-phosphate acyltransferase (ATS1) (5):
- A08p09320
- A09p34000
- A05p25130
- C05p31600
- C05p39140

Lipid metabolism > glycerolipid biosynthesis > phosphatidate > plastidial phosphatidate biosynthesis > lysophosphatidate acyltransferase (ATS2) (2):
- C07p58030
- A03p60090
